O-Antigen Building Blocks Biosynthesis (SMP0645879)

Organism: Escherichia coli (strain 55989 / EAEC)
Category: Metabolite Pathway / Metabolic
Propagated by homology from SMP0002101

Summary
Lipopolysaccharide (LPS) is a major component of outer membrane which is consisted of lipid A-core (oligosaccharide) on both inner and outer region and O-antigen (known as distal repeating unit with four sugars: N-acetylglucosamine, glucose, rhamnose and galactose). O-antigen is part of three domains of LPS, which is attached to lipid A-core; however, O-antigen and lipid A-core are synthesized separately. In this pathway, synthesis of three of O-antigen sugars is demonstrated. UDP-α-D-galactose is converted to UDP-D-Galacto-1,4-furanose by facilitation of UDP-galactopyranose mutase. dTTP glucose-1-phosphate is derivatized to dTDP-rhamnose. Fructose-6-phosphate gains an amino group, incorporates an acetate moiety and then acquires a nucleoside diphosphate resulting in UDP-N-acetyl-D-glucosamine.

Genes in the diagram
fixC, rffH, galE, idnD, gmd, purF, cpsG, lpxD, ffh

Compounds and other labels in the diagram
Acetyl-CoA; Coenzyme A; D-glucosamine 6-phosphate; diphosphate; dTDP-4-dehydro-6-deoxy-D-glucose; dTDP-4-dehydro-β-L-rhamnose; dTDP-6-deoxy-L-mannose; dTDP-D-glucose; Glucosamine-1P; Hydrogen Ion; L-Glutamic acid; L-Glutamine; Lipopolysaccharide; N-Acetyl-glucosamine 1-phosphate; NAD; NADH; NADP; NADPH; TDP-Rhamnose; Thymidine 5'-triphosphate; UDP-D-Galacto-1,4-furanose; UDP-α-D-galactose; Uridine diphosphate-N-acetylglucosamine; Uridine triphosphate; Water; α-D-Glucose 1-phosphate; β-D-fructofuranose 6-phosphate; β-D-Glucose 6-phosphate